Peptide metabolism in Eggerthella lenta 28B
Subsystem of AGORA2 Eggerthella lenta 28B, a genome-scale metabolic model of Eggerthella lenta 28B, version 2.01. It holds 18 reactions and 8 genes.

- L-alanyl-L-aspartate + Water ⇌ L-alanine + L-aspartate in the cytosol. Hydrolysis of L-alanyl-L-aspartate (EC 3.4.11.23), encoded by (Eggerthella_lenta_28B.CDS.740_CDS or Eggerthella_lenta_28B.CDS.266_CDS or Eggerthella_lenta_28B.CDS.266 or Eggerthella_lenta_28B.CDS.740) or (Eggerthella_lenta_28B.CDS.1742 or Eggerthella_lenta_28B.CDS.1742_CDS or Eggerthella_lenta_28B.CDS.2137 or Eggerthella_lenta_28B.CDS.2137_CDS).
- L-alanyl-L-glutamine + Water ⇌ L-alanine + L-glutamine in the cytosol. Hydrolysis of L-alanyl-L-glutamine (EC 3.4.11.23), encoded by (Eggerthella_lenta_28B.CDS.740 or Eggerthella_lenta_28B.CDS.266_CDS or Eggerthella_lenta_28B.CDS.266 or Eggerthella_lenta_28B.CDS.740_CDS) or (Eggerthella_lenta_28B.CDS.2137_CDS or Eggerthella_lenta_28B.CDS.1742_CDS or Eggerthella_lenta_28B.CDS.2137 or Eggerthella_lenta_28B.CDS.1742).
- L-alanyl-L-glutamate + Water ⇌ L-alanine + L-glutamate in the cytosol. Hydrolysis of L-alanyl-L-glutamate (EC 3.4.11.23), encoded by (Eggerthella_lenta_28B.CDS.740 or Eggerthella_lenta_28B.CDS.266 or Eggerthella_lenta_28B.CDS.266_CDS or Eggerthella_lenta_28B.CDS.740_CDS) or (Eggerthella_lenta_28B.CDS.2137 or Eggerthella_lenta_28B.CDS.1742_CDS or Eggerthella_lenta_28B.CDS.1742 or Eggerthella_lenta_28B.CDS.2137_CDS).
- L-alanylglycine + Water ⇌ L-alanine + Glycine in the cytosol. Hydrolysis of L-alanylglycine (EC 3.4.11.23), encoded by (Eggerthella_lenta_28B.CDS.740 or Eggerthella_lenta_28B.CDS.740_CDS or Eggerthella_lenta_28B.CDS.266 or Eggerthella_lenta_28B.CDS.266_CDS) or (Eggerthella_lenta_28B.CDS.2137_CDS or Eggerthella_lenta_28B.CDS.1742 or Eggerthella_lenta_28B.CDS.1742_CDS or Eggerthella_lenta_28B.CDS.2137).
- L-alanyl-L-histidine + Water ⇌ L-alanine + L-histidine in the cytosol. Hydrolysis of L-alanyl-L-histidine (EC 3.4.11.23), encoded by (Eggerthella_lenta_28B.CDS.740_CDS or Eggerthella_lenta_28B.CDS.266_CDS or Eggerthella_lenta_28B.CDS.266 or Eggerthella_lenta_28B.CDS.740) or (Eggerthella_lenta_28B.CDS.2137_CDS or Eggerthella_lenta_28B.CDS.1742_CDS or Eggerthella_lenta_28B.CDS.2137 or Eggerthella_lenta_28B.CDS.1742).
- L-alanyl-L-leucine + Water ⇌ L-alanine + L-leucine in the cytosol. Hydrolysis of L-alanyl-L-leucine (EC 3.4.11.23), encoded by (Eggerthella_lenta_28B.CDS.740 or Eggerthella_lenta_28B.CDS.266 or Eggerthella_lenta_28B.CDS.266_CDS or Eggerthella_lenta_28B.CDS.740_CDS) or (Eggerthella_lenta_28B.CDS.2137_CDS or Eggerthella_lenta_28B.CDS.1742 or Eggerthella_lenta_28B.CDS.2137 or Eggerthella_lenta_28B.CDS.1742_CDS).
- L-alanyl-L-threonine + Water ⇌ L-alanine + L-threonine in the cytosol. Hydrolysis of L-alanyl-L-threonine (EC 3.4.11.23), encoded by (Eggerthella_lenta_28B.CDS.740 or Eggerthella_lenta_28B.CDS.740_CDS or Eggerthella_lenta_28B.CDS.266 or Eggerthella_lenta_28B.CDS.266_CDS) or (Eggerthella_lenta_28B.CDS.2137_CDS or Eggerthella_lenta_28B.CDS.1742 or Eggerthella_lenta_28B.CDS.1742_CDS or Eggerthella_lenta_28B.CDS.2137).
- Water + L-methionyl-L-alanine ⇌ L-alanine + L-methionine in the cytosol. Hydrolysis of L-methionyl-L-alanine (EC 3.4.11.23), encoded by (Eggerthella_lenta_28B.CDS.266 or Eggerthella_lenta_28B.CDS.266_CDS or Eggerthella_lenta_28B.CDS.740_CDS or Eggerthella_lenta_28B.CDS.740) or (Eggerthella_lenta_28B.CDS.2137_CDS or Eggerthella_lenta_28B.CDS.1742 or Eggerthella_lenta_28B.CDS.2137 or Eggerthella_lenta_28B.CDS.1742_CDS).
- Glycyl-L-methionine + Water ⇌ Glycine + L-methionine in the cytosol. Hydrolysis of Glycyl-L-methionine (EC 3.4.11.23), encoded by (Eggerthella_lenta_28B.CDS.740 or Eggerthella_lenta_28B.CDS.266_CDS or Eggerthella_lenta_28B.CDS.266 or Eggerthella_lenta_28B.CDS.740_CDS) or (Eggerthella_lenta_28B.CDS.1742 or Eggerthella_lenta_28B.CDS.1742_CDS or Eggerthella_lenta_28B.CDS.2137 or Eggerthella_lenta_28B.CDS.2137_CDS).
- Glycyl-L-asparagine + Water ⇌ L-asparagine + Glycine in the cytosol. Hydrolysis of Glycyl-L-asparagine (EC 3.4.11.23), encoded by (Eggerthella_lenta_28B.CDS.740_CDS or Eggerthella_lenta_28B.CDS.266 or Eggerthella_lenta_28B.CDS.266_CDS or Eggerthella_lenta_28B.CDS.740) or (Eggerthella_lenta_28B.CDS.2137_CDS or Eggerthella_lenta_28B.CDS.2137 or Eggerthella_lenta_28B.CDS.1742_CDS or Eggerthella_lenta_28B.CDS.1742).
- Glycyl-L-aspartate + Water ⇌ L-aspartate + Glycine in the cytosol. Hydrolysis of Glycyl-L-aspartate (EC 3.4.11.23), encoded by (Eggerthella_lenta_28B.CDS.740_CDS or Eggerthella_lenta_28B.CDS.266_CDS or Eggerthella_lenta_28B.CDS.266 or Eggerthella_lenta_28B.CDS.740) or (Eggerthella_lenta_28B.CDS.1742 or Eggerthella_lenta_28B.CDS.1742_CDS or Eggerthella_lenta_28B.CDS.2137 or Eggerthella_lenta_28B.CDS.2137_CDS).
- Glycyl-L-glutamine + Water ⇌ L-glutamine + Glycine in the cytosol. Hydrolysis of Glycyl-L-glutamine (EC 3.4.11.23), encoded by (Eggerthella_lenta_28B.CDS.266 or Eggerthella_lenta_28B.CDS.266_CDS or Eggerthella_lenta_28B.CDS.740_CDS or Eggerthella_lenta_28B.CDS.740) or (Eggerthella_lenta_28B.CDS.2137_CDS or Eggerthella_lenta_28B.CDS.2137 or Eggerthella_lenta_28B.CDS.1742_CDS or Eggerthella_lenta_28B.CDS.1742).
- Glycyl-L-glutamate + Water ⇌ L-glutamate + Glycine in the cytosol. Hydrolysis of Glycyl-L-glutamate (EC 3.4.11.23), encoded by (Eggerthella_lenta_28B.CDS.740_CDS or Eggerthella_lenta_28B.CDS.266 or Eggerthella_lenta_28B.CDS.266_CDS or Eggerthella_lenta_28B.CDS.740) or (Eggerthella_lenta_28B.CDS.2137_CDS or Eggerthella_lenta_28B.CDS.1742 or Eggerthella_lenta_28B.CDS.2137 or Eggerthella_lenta_28B.CDS.1742_CDS).
- Glycylleucine + Water ⇌ Glycine + L-leucine in the cytosol. Hydrolysis of Glycylleucine (EC 3.4.11.2), encoded by (Eggerthella_lenta_28B.CDS.740 or Eggerthella_lenta_28B.CDS.740_CDS or Eggerthella_lenta_28B.CDS.266 or Eggerthella_lenta_28B.CDS.266_CDS) or (Eggerthella_lenta_28B.CDS.2137_CDS or Eggerthella_lenta_28B.CDS.1742_CDS or Eggerthella_lenta_28B.CDS.2137 or Eggerthella_lenta_28B.CDS.1742).
- Glycylphenylalanine + Water ⇌ Glycine + L-phenylalanine in the cytosol. Hydrolysis of Glycylphenylalanine (EC 3.4.11.2), encoded by (Eggerthella_lenta_28B.CDS.740 or Eggerthella_lenta_28B.CDS.266_CDS or Eggerthella_lenta_28B.CDS.266 or Eggerthella_lenta_28B.CDS.740_CDS) or (Eggerthella_lenta_28B.CDS.2137 or Eggerthella_lenta_28B.CDS.1742_CDS or Eggerthella_lenta_28B.CDS.1742 or Eggerthella_lenta_28B.CDS.2137_CDS).
- Glycylproline + Water ⇌ Glycine + L-proline in the cytosol. Hydrolysis of Prolylglycine (EC 3.4.13.18), encoded by (Eggerthella_lenta_28B.CDS.740 or Eggerthella_lenta_28B.CDS.266 or Eggerthella_lenta_28B.CDS.266_CDS or Eggerthella_lenta_28B.CDS.740_CDS) or (Eggerthella_lenta_28B.CDS.1742 or Eggerthella_lenta_28B.CDS.1742_CDS or Eggerthella_lenta_28B.CDS.2137 or Eggerthella_lenta_28B.CDS.2137_CDS).
- Glycyl-L-tyrosine + Water ⇌ Glycine + L-tyrosine in the cytosol. Hydrolysis of Glycyl-L-tyrosine (EC 3.4.11.23), encoded by (Eggerthella_lenta_28B.CDS.266_CDS or Eggerthella_lenta_28B.CDS.266 or Eggerthella_lenta_28B.CDS.740_CDS or Eggerthella_lenta_28B.CDS.740) or (Eggerthella_lenta_28B.CDS.2137_CDS or Eggerthella_lenta_28B.CDS.1742 or Eggerthella_lenta_28B.CDS.2137 or Eggerthella_lenta_28B.CDS.1742_CDS).
- Gly-Cys + Water → L-cysteine + Glycine in the cytosol. Gly-Cys aminopeptidase, encoded by (Eggerthella_lenta_28B.CDS.740_CDS or Eggerthella_lenta_28B.CDS.266 or Eggerthella_lenta_28B.CDS.266_CDS or Eggerthella_lenta_28B.CDS.740) or (Eggerthella_lenta_28B.CDS.1742 or Eggerthella_lenta_28B.CDS.1742_CDS or Eggerthella_lenta_28B.CDS.2137 or Eggerthella_lenta_28B.CDS.2137_CDS).